Protein biosynthesis > organelle machinery > plastidial ribosome > plastidial ribosome-associated proteins > ribosome biogenesis factor (RBF1)
Punica granatum, MapMan bin assignment (PLAZA 5.0)

Identifier: 17.7.2.3.6
Parent bin: Protein biosynthesis > organelle machinery > plastidial ribosome > plastidial ribosome-associated proteins

Genes assigned to this bin (1):
- PGR042G2570
